Organism: Lucilia sericata. Proteins placed by automatic annotation (unreviewed entries).

Sub-pathway: pyruvate from D-glyceraldehyde 3-phosphate
Step 1 of 5: glyceraldehyde-3-phosphate dehydrogenase (phosphorylating) (EC 1.2.1.12); glyceraldehyde-3-phosphate dehydrogenase (NAD(P)(+)) (phosphorylating) (EC 1.2.1.59). Genes: A0A0G4AKT5
  D-glyceraldehyde 3-phosphate + phosphate + NAD(+) = (2R)-3-phospho-glyceroyl phosphate + NADH + H(+) [RHEA:10300]

Pathway: glycolysis (carbohydrate degradation) in Lucilia sericata.
